Tyrosine metabolism - Aquidulcibacter paucihalophilus
KEGG pathway apah00350
Organism: Aquidulcibacter paucihalophilus (Prokaryotes > Bacteria > Alphaproteobacteria > Aquidulcibacter)
The steps and any description are KEGG's general ones. This genome's genes are matched to them by orthology.
Class: Metabolism > Amino acid metabolism

Tyrosine degradation, tyrosine => homogentisate (module M00044, partly present)
Step 1: L-Tyrosine <=> 3-(4-Hydroxyphenyl)pyruvate. L-Tyrosine + 2-Oxoglutarate <=> 3-(4-Hydroxyphenyl)pyruvate + L-Glutamate (R00734, EC 2.6.1.1, 2.6.1.9). Catalysed by aspartate aminotransferase: KB221_06105; histidinol-phosphate aminotransferase: hisC (KB221_14950).
Step 2: 3-(4-Hydroxyphenyl)pyruvate => Homogentisate. 3-(4-Hydroxyphenyl)pyruvate + Oxygen <=> Homogentisate + CO2 (R02521, EC 1.13.11.27). Catalysed by 4-hydroxyphenylpyruvate dioxygenase: hppD (KB221_14315).
Step 3: Homogentisate => 4-Maleylacetoacetate. Homogentisate + Oxygen <=> 4-Maleylacetoacetate (R02519, EC 1.13.11.5). Catalysed by homogentisate 1,2-dioxygenase: hmgA (KB221_03210).
Step 4: 4-Maleylacetoacetate <=> 4-Fumarylacetoacetate (R03181, EC 5.2.1.2). Catalysed by maleylacetoacetate isomerase: maiA (KB221_00525).
Step 5: 4-Fumarylacetoacetate => Acetoacetate + Fumarate. Acetoacetate + Fumarate <=> 4-Fumarylacetoacetate + H2O (R01364, EC 3.7.1.2). Catalysed by fumarylacetoacetate (FAA) hydrolase: KB221_14270.

Further reactions
* L-Tyrosine => 3,4-Dihydroxy-L-phenylalanine. L-Tyrosine + Oxygen <=> 3,4-Dihydroxy-L-phenylalanine + H2O (R00731, EC 1.14.18.1). Catalysed by tyrosinase: KB221_12010.
* 5,6-Dihydroxyindole => Indole-5,6-quinone. 2 5,6-Dihydroxyindole + Oxygen <=> 2 Indole-5,6-quinone + 2 H2O (R04884, EC 1.14.18.1). Catalysed by tyrosinase: KB221_12010.
* 3-Fumarylpyruvate => Pyruvate + Fumarate. 3-Fumarylpyruvate + H2O <=> Fumarate + Pyruvate (R01085, EC 3.7.1.20). Catalysed by fumarylpyruvate hydrolase: KB221_00530.
* L-Tyrosine => Dopaquinone. 3,4-Dihydroxy-L-phenylalanine + L-Tyrosine + Oxygen <=> Dopaquinone + 3,4-Dihydroxy-L-phenylalanine + H2O (R02078, EC 1.14.18.1). Catalysed by tyrosinase: KB221_12010.
* 3,4-Dihydroxyphenylethyleneglycol <=> 3,4-Dihydroxymandelaldehyde. 3,4-Dihydroxyphenylethyleneglycol + NAD+ <=> 3,4-Dihydroxymandelaldehyde + NADH + H+ (R04880, EC 1.1.1.1). Catalysed by S-(hydroxymethyl)glutathione dehydrogenase / alcohol dehydrogenase: KB221_04295; alcohol dehydrogenase, propanol-preferring: KB221_08440.
